Organism: Thellungiella parvula
Source: PlantRegMap
Method: promoter scan with the factor's binding motif, no further support

Genes with the motif in their promoter (160):
Tp1g00090, Tp1g00490, Tp1g00630, Tp1g01910, Tp1g02020, Tp1g04060, Tp1g04070, Tp1g04300, Tp1g05950, Tp1g07090, Tp1g07340, Tp1g10350, Tp1g12900, Tp1g14440, Tp1g15060, Tp1g15070, Tp1g20070, Tp1g20250, Tp1g20560, Tp1g20930, Tp1g27620, Tp1g27790, Tp1g27910, Tp1g33230, Tp1g34070,
Tp1g35170, Tp1g38530, Tp1g40000, Tp2g00330, Tp2g00810, Tp2g08710, Tp2g09730, Tp2g12040, Tp2g12140, Tp2g12680, Tp2g13030, Tp2g15470, Tp2g16770, Tp2g18600, Tp2g20040, Tp2g21810, Tp2g22050, Tp2g22600, Tp2g23170, Tp2g23390, Tp2g23530, Tp2g23540, Tp2g28050, Tp2g28130, Tp2g28760,
Tp2g29260, Tp2g29690, Tp2g29700, Tp2g29750, Tp2g29760, Tp2g30160, Tp2g30650, Tp2g30660, Tp3g00680, Tp3g00690, Tp3g01340, Tp3g05380, Tp3g07300, Tp3g07310, Tp3g07430, Tp3g07610, Tp3g08720, Tp3g10210, Tp3g12820, Tp3g13920, Tp3g14690, Tp3g16680, Tp3g17820, Tp3g19200, Tp3g22330,
Tp3g22890, Tp3g26970, Tp3g27650, Tp3g28470, Tp4g00710, Tp4g03680, Tp4g07080, Tp4g10490, Tp4g13750, Tp4g14660, Tp4g15710, Tp4g16980, Tp4g21870, Tp4g22410, Tp4g23090, Tp4g23100, Tp4g26150, Tp4g29980, Tp5g01180, Tp5g04130, Tp5g08000, Tp5g10790, Tp5g10890, Tp5g19610, Tp5g22470,
Tp5g25990, Tp5g29300, Tp5g34490, Tp6g00150, Tp6g01790, Tp6g04320, Tp6g06100, Tp6g06480, Tp6g07900, Tp6g09560, Tp6g12400, Tp6g14530, Tp6g18750, Tp6g21150, Tp6g21240, Tp6g21350, Tp6g23050, Tp6g24120, Tp6g24690, Tp6g25300, Tp6g26300, Tp6g27770, Tp6g29970, Tp6g30440, Tp6g31170,
Tp6g31720, Tp6g32960, Tp6g33680, Tp6g34720, Tp6g37600, Tp6g38130, Tp6g39070, Tp6g39990, Tp7g00900, Tp7g01130, Tp7g02190, Tp7g02870, Tp7g05490, Tp7g10990, Tp7g12110, Tp7g12490, Tp7g12710, Tp7g14050, Tp7g14710, Tp7g15710, Tp7g17610, Tp7g17920, Tp7g18320, Tp7g19500, Tp7g22260,
Tp7g23800, Tp7g23920, Tp7g24120, Tp7g24180, Tp7g25730, Tp7g26000, Tp7g28380, Tp7g28440, Tp7g30830, Tp7g30950

Regulon: Tp6g01610 targets
